Chlorocyclohexane and chlorobenzene degradation - Pseudomonas multiresinivorans
KEGG pathway pmui00361
Organism: Pseudomonas multiresinivorans (Prokaryotes > Bacteria > other Gammaproteobacteria > Pseudomonas)
Derived from the reference map by orthology, which does not show that the pathway is active here.
Class: Metabolism > Xenobiotics biodegradation and metabolism

Reactions:
4-Chlorocatechol => 3-Chloro-cis,cis-muconate. 4-Chlorocatechol + Oxygen <=> 3-Chloro-cis,cis-muconate (R04258, EC 1.13.11.1). Catalysed by catechol 1,2-dioxygenase: catA (G4G71_11650), catA (G4G71_15225).
3-Chloro-cis,cis-muconate => Protoanemonin. 3-Chloro-cis,cis-muconate <=> Protoanemonin + Hydrochloric acid + CO2 (R05390, EC 5.5.1.1). Catalysed by muconate cycloisomerase: G4G71_11640.
Tetrachlorocatechol => Tetrachloro-cis,cis-muconate. Tetrachlorocatechol + Oxygen <=> Tetrachloro-cis,cis-muconate (R09134, EC 1.13.11.1). Catalysed by catechol 1,2-dioxygenase: catA.
